One subsystem of AGORA2 Bradyrhizobium elkanii USDA 76, a genome-scale metabolic model of Bradyrhizobium elkanii USDA 76, version 2.01: 13 reactions and 12 genes.

- D-ribulose 5-phosphate(2-) => 3,4-dihydroxy-2-butanone 4-phosphate + Formate + H+ in the cytosol. 3,4-Dihydroxy-2-butanone-4-phosphate synthase (EC 4.1.99.12), encoded by 398525.3.3714_6.peg. MetaNetX MNXR26412.
- 4-(1-D-Ribitylamino)-5-aminouracil + 3,4-dihydroxy-2-butanone 4-phosphate => 6,7-Dimethyl-8-(1-D-ribityl)lumazine + 2 H2O + phosphate in the cytosol. riboflavin synthase (EC 2.5.1.9), encoded by 398525.3."2869_8.peg or 398525.3.5981_8".peg. MetaNetX MNXR82301.
- 2 6,7-Dimethyl-8-(1-D-ribityl)lumazine => 4-(1-D-Ribitylamino)-5-aminouracil + Riboflavin in the cytosol. riboflavin synthase (EC 2.5.1.9), encoded by 398525.3.5982_10.peg. MetaNetX MNXR84099.
- ATP + Riboflavin => ADP + FMN + H+ in the cytosol. Riboflavin Kinase (EC 2.7.1.26), encoded by 398525.3."2839_17_19.peg or 398525.3.4757_17_19".peg. KEGG R00549; MetaNetX MNXR103429.
- ATP + FMN + H+ => FAD + Diphosphate in the cytosol. FMN Adenylyltransferase (EC 2.7.7.2), encoded by 398525.3."2839_17_19.peg or 398525.3.4757_17_19".peg. Rhea 17240; KEGG R00161; MetaNetX MNXR95501.
- 4 Fe2+ + 4 H+ + O2 => 4 Fe3+ + 2 H2O in the cytosol. Ferroxidase (EC 1.16.3.1), encoded by g.32186.CDS.2928. MetaNetX MNXR2250.
- GTP + 3 H2O => 2,5-Diamino-6-hydroxy-4-(5-phosphoribosylamino)-pyrimidine + Formate + 2 H+ + Diphosphate in the cytosol. GTP cyclohydrolase II (EC 3.5.4.25), encoded by 398525.3.3714_6.peg. MetaNetX MNXR2835.
- 2,5-Diamino-6-hydroxy-4-(5-phosphoribosylamino)-pyrimidine + H2O + H+ => 5-Amino-6-(5-phosphoribosylamino)uracil + Ammonium in the cytosol. diaminohydroxyphosphoribosylaminopyrimidine deaminase (EC 3.5.4.26), encoded by g.32186.CDS.6116 and g.32186.CDS.6116. MetaNetX MNXR82287.
- 5-Amino-6-(5-phosphoribosylamino)uracil + H+ + NADPH => 5-Amino-6-(5-phosphoribitylamino)uracil + NADP+ in the cytosol. 5-amino-6-(5-phosphoribosylamino)uracil reductase (EC 1.1.1.193), encoded by 398525.3.5983_2_5.peg. MetaNetX MNXR745.
- GTP + 3 H2O => 2,5-Diamino-6-(ribosylamino)-4-(3H)-pyrimidinone 5-phosphate + Formate + 2 H+ + Diphosphate in the cytosol. GTP cyclohydrolase II (25drapp) (EC 3.5.4.25), encoded by 398525.3.peg.3714.
- 2,5-Diamino-6-(ribosylamino)-4-(3H)-pyrimidinone 5-phosphate + H2O + H+ => 5-Amino-6-(5-phosphoribosylamino)uracil + Ammonium in the cytosol. diaminohydroxyphosphoribosylaminopryrimidine deaminase (25drapp) (EC 3.5.4.26), encoded by 398525.3.5983_2_5.peg.
- ATP + GTP => AMP + Guanosine 3-diphosphate 5-triphosphate + H+ in the cytosol. GTP diphosphokinase (EC 2.7.6.5), encoded by g.32186.CDS.6017. MetaNetX MNXR69192.
- H2O + NMN => phosphate + N-Ribosylnicotinamide in the cytosol. 5-Nucleotidase (dTMP) (EC 3.1.3.35, 3.1.3.5, 3.1.3.89), encoded by g.32186.CDS.3478. MetaNetX MNXR15016.

Genes: 398525.3.5983_2_5.peg, 398525.3.3714_6.peg, g.32186.CDS.6116, g.32186.CDS.2928, 398525.3."2839_17_19.peg, 398525.3.4757_17_19".peg, 398525.3.peg.3714, g.32186.CDS.6017, g.32186.CDS.3478, 398525.3."2869_8.peg, 398525.3.5981_8".peg, 398525.3.5982_10.peg

Subsystem: Vitamin B2 metabolism